Organism: Vaccinium macrocarpon
Source: MapMan bin assignment (PLAZA 5.0)

VRN/FIS/EMF core subcomplexes (5):
vmacro01787 vmacro02403 vmacro06839 vmacro09746 vmacro17960

Associated protein factors (11):
vmacro10612, vmacro01957, vmacro20665, vmacro06010, vmacro10183, vmacro15908, vmacro14903, vmacro06201, vmacro06501, vmacro13128, vmacro18823

MapMan bin: Chromatin organisation > post-translational histone modification > histone lysine methylation > class-I histone methyltransferase activities > PRC2 histone methylation complex
Identifier: 12.3.3.2.1
Parent bin: Chromatin organisation > post-translational histone modification > histone lysine methylation > class-I histone methyltransferase activities
Child terms with annotated genes: Chromatin organisation > post-translational histone modification > histone lysine methylation > class-I histone methyltransferase activities > PRC2 histone methylation complex > VRN/FIS/EMF core subcomplexes (5); Chromatin organisation > post-translational histone modification > histone lysine methylation > class-I histone methyltransferase activities > PRC2 histone methylation complex > associated protein factors (11)
